Teichoic acid biosynthesis - Campylobacter upsaliensis
KEGG pathway cux00552
Organism: Campylobacter upsaliensis (Prokaryotes > Bacteria > Campylobacterota > Campylobacter)
Projected from a reference pathway through KEGG orthologs, so not all of it need apply to this organism.
Class: Metabolism > Glycan biosynthesis and metabolism

[Reactions]
  di-trans,poly-cis-Undecaprenyl diphosphate => di-trans,poly-cis-Undecaprenyl phosphate. di-trans,poly-cis-Undecaprenyl diphosphate + H2O <=> di-trans,poly-cis-Undecaprenyl phosphate + Orthophosphate (R05627, EC 3.6.1.27). Catalysed by undecaprenyl-diphosphatase: bacA (CUP3940_1632).
